Organism: Fusarium mundagurra. Proteins placed by automatic annotation (unreviewed entries).

Sub-pathway: 7,8-dihydroneopterin triphosphate from GTP
Step 1 of 1: GTP cyclohydrolase I (EC 3.5.4.16). Genes: FMUND_14378 (A0A8H6D0X9), FMUND_1516 (A0A8H6DP06)
  GTP + H2O = 7,8-dihydroneopterin 3'-triphosphate + formate + H(+) [RHEA:17473]

Pathway: 7,8-dihydroneopterin triphosphate biosynthesis (cofactor biosynthesis) in Fusarium mundagurra.
